Organism: Prasinoderma coloniale
Source: MapMan bin assignment (PLAZA 5.0)

Kinase (2):
PRCOL_00002805, PRCOL_00006564

MapMan bin: Cellular respiration > pyruvate oxidation > mitochondrial pyruvate dehydrogenase complex > regulation
Identifier: 2.2.1.4
Parent bin: Cellular respiration > pyruvate oxidation > mitochondrial pyruvate dehydrogenase complex
Child terms with annotated genes: Cellular respiration > pyruvate oxidation > mitochondrial pyruvate dehydrogenase complex > regulation > pyruvate dehydrogenase kinase (2)
